# Vesicle trafficking > post-Golgi trafficking > vesicle tethering > Golgin-mediated tethering > golgin (GC3/GC4)

Organism: Zea mays
Source: MapMan bin assignment (PLAZA 5.0)

Genes assigned to this bin (1):
- LOC103643309 (golgin candidate 4)

Identifier: 22.3.4.10.5
Parent bin: Vesicle trafficking > post-Golgi trafficking > vesicle tethering > Golgin-mediated tethering
